Reactions with no subsystem in Zygosaccharomyces rouxii (part 17 of 17)
Subsystem of ecModel (Yeast-Species-GEMs, ec_Zygosaccharomyces_rouxii_GEM), a genome-scale metabolic model of Zygosaccharomyces rouxii. It holds 3297 reactions and 568 genes.

reaction | equation | compartment | EC | gene rule | PMID
r_4179: Putative aryl-alcohol dehydrogenase AAD3 (EC 1.1.1.-) | NAD + 4-methylbenzyl alcohol => H+ + NADH + 4-methylbenzaldehyde | cytoplasm | 1.1.1.- | ZYRO0A00286g or ZYRO0D02816g or ZYRO0F04840g | -
r_4179_REV: Putative aryl-alcohol dehydrogenase AAD3 (EC 1.1.1.-) (reversible) | H+ + NADH + 4-methylbenzaldehyde => NAD + 4-methylbenzyl alcohol | cytoplasm | 1.1.1.- | ZYRO0A00286g or ZYRO0D02816g or ZYRO0F04840g | -
r_4180: Benzyl alcohol:NAD+ oxidoreductase | NAD + benzyl alcohol => H+ + NADH + benzaldehyde | cytoplasm | 1.1.1.- | ZYRO0A00286g or ZYRO0D02816g or ZYRO0F04840g | -
r_4180_REV: Benzyl alcohol:NAD+ oxidoreductase (reversible) | H+ + NADH + benzaldehyde => NAD + benzyl alcohol | cytoplasm | 1.1.1.- | ZYRO0A00286g or ZYRO0D02816g or ZYRO0F04840g | -
r_4189: 4a-hydroxytetrahydrobiopterin hydro-lyase | 4a-Hydroxytetrahydrobiopterin => H2O + Dihydrobiopterin | mitochondrion | 4.2.1.96 | C5E4G8_ZYGRC | -
r_4189_REV: 4a-hydroxytetrahydrobiopterin hydro-lyase (reversible) | H2O + Dihydrobiopterin => 4a-Hydroxytetrahydrobiopterin | mitochondrion | 4.2.1.96 | C5E4G8_ZYGRC | -
r_4191: 2-Deoxy-D-glucose 6-phosphate phosphohydrolase | H2O + 2-deoxy-D-glucose 6-phosphate => phosphate + 2-deoxy-D-glucose | cytoplasm | 3.1.3.68 | C5DTF8_ZYGRC or ZYRO0G16456g | -
r_4191_REV: 2-Deoxy-D-glucose 6-phosphate phosphohydrolase (reversible) | phosphate + 2-deoxy-D-glucose => H2O + 2-deoxy-D-glucose 6-phosphate | cytoplasm | 3.1.3.68 | C5DTF8_ZYGRC or ZYRO0G16456g | -
r_4194: Zinc transporter YKE4 | Zn(2+) [cytoplasm] => Zn(2+) [endoplasmic reticulum] | several | - | C5DWM5_ZYGRC | -
r_4194_REV: Zinc transporter YKE4 (reversible) | Zn(2+) [endoplasmic reticulum] => Zn(2+) [cytoplasm] | several | - | C5DWM5_ZYGRC | -
r_4591_REV: Zn(2+) transport (reversible) | H+ [cytoplasm] + Zn(2+) [cytoplasm] => H+ [extracellular] + Zn(2+) [extracellular] | several | - | ZYRO0F02200g or ZYRO0D17732g | -
r_4591: Zn(2+) transport | H+ [extracellular] + Zn(2+) [extracellular] => H+ [cytoplasm] + Zn(2+) [cytoplasm] | several | - | ZYRO0F02200g or ZYRO0D17732g | -
r_4195: Zinc transporter YKE4 | Zn(2+) [mitochondrion] => Zn(2+) [vacuole] | several | - | ZYRO0F12606g | -
r_4195_REV: Zinc transporter YKE4 (reversible) | Zn(2+) [vacuole] => Zn(2+) [mitochondrion] | several | - | ZYRO0F12606g | -
r_4225: Broad-range acid phosphatase DET1 (EC 3.1.3.-) (Decreased ergosterol transport protein 1) | ATP [cytoplasm] + H2O [cytoplasm] + sterols [extracellular] => ADP [cytoplasm] + H+ [cytoplasm] + phosphate [cytoplasm] + sterols [cytoplasm] | several | 3.1.3.- | ZYRO0B05588g | -
r_4225_REV: Broad-range acid phosphatase DET1 (EC 3.1.3.-) (Decreased ergosterol transport protein 1) (reversible) | ADP [cytoplasm] + H+ [cytoplasm] + phosphate [cytoplasm] + sterols [cytoplasm] => ATP [cytoplasm] + H2O [cytoplasm] + sterols [extracellular] | several | 3.1.3.- | ZYRO0B05588g | -
r_4277: acyl-CoA:sn-glycerol-3-phosphate 1-O-acyltransferase | Acyl-CoA + 1-acyl-sn-glycerol 3-phosphate => CoA + 1,2-diacyl-sn-glycerol 3-phosphate | endoplasmic reticulum | 2.3.1.51 | C5DQZ7_ZYGRC | -
r_4277_REV: acyl-CoA:sn-glycerol-3-phosphate 1-O-acyltransferase (reversible) | CoA + 1,2-diacyl-sn-glycerol 3-phosphate => Acyl-CoA + 1-acyl-sn-glycerol 3-phosphate | endoplasmic reticulum | 2.3.1.51 | C5DQZ7_ZYGRC | -
r_4327: Magnesium transporter MRS2, mitochondrial (RNA-splicing protein MRS2) | Mg(2+) [cytoplasm] => Mg(2+) [mitochondrion] | several | - | C5DV67_ZYGRC | -
r_4327_REV: Magnesium transporter MRS2, mitochondrial (RNA-splicing protein MRS2) (reversible) | Mg(2+) [mitochondrion] => Mg(2+) [cytoplasm] | several | - | C5DV67_ZYGRC | -
r_4592_REV: Mg(2+) transport (reversible) | H+ [cytoplasm] + Mg(2+) [cytoplasm] => H+ [extracellular] + Mg(2+) [extracellular] | several | - | C5DZ15_ZYGRC or Zygosaccharomyces_rouxii@Seq_2389 or ZYRO0G12342g or ZYRO0D17952g or C5DV44_ZYGRC or C5DST4_ZYGRC | -
r_4592: Mg(2+) transport | H+ [extracellular] + Mg(2+) [extracellular] => H+ [cytoplasm] + Mg(2+) [cytoplasm] | several | - | C5DZ15_ZYGRC or Zygosaccharomyces_rouxii@Seq_2389 or ZYRO0G12342g or ZYRO0D17952g or C5DV44_ZYGRC or C5DST4_ZYGRC | -
r_4331: [1,4-(N-Acetyl-beta-D-glucosaminyl)]n glycanohydrolase | chitin + H2O => N-Acetyl-D-glucosamine | cytoplasm | 3.2.1.14 | C5DY46_ZYGRC or C5DWG1_ZYGRC | -
r_4331_REV: [1,4-(N-Acetyl-beta-D-glucosaminyl)]n glycanohydrolase (reversible) | N-Acetyl-D-glucosamine => chitin + H2O | cytoplasm | 3.2.1.14 | C5DY46_ZYGRC or C5DWG1_ZYGRC | -
r_4334: Copper-transporting ATPase (EC 3.6.3.54) (Cu(2+)-ATPase) | ATP [cytoplasm] + H2O [cytoplasm] + Cu2(+) [cytoplasm] => ADP [cytoplasm] + H+ [cytoplasm] + phosphate [cytoplasm] + Cu2(+) [Golgi] | several | 3.6.3.54 | ZYRO0C11374g | -
r_4337: Iron-sulfur clusters transporter ATM1, mitochondrial | ATP [mitochondrion] + H2O [mitochondrion] + porphyrin [mitochondrion] => ADP [mitochondrion] + H+ [mitochondrion] + phosphate [mitochondrion] + porphyrin [cytoplasm] | several | - | C5DVJ0_ZYGRC | -
r_4337_REV: Iron-sulfur clusters transporter ATM1, mitochondrial (reversible) | ADP [mitochondrion] + H+ [mitochondrion] + phosphate [mitochondrion] + porphyrin [cytoplasm] => ATP [mitochondrion] + H2O [mitochondrion] + porphyrin [mitochondrion] | several | - | C5DVJ0_ZYGRC | -
r_4341: glycerol 2-phosphate(2-) transport | glycerol 2-phosphate(2-) [extracellular] => glycerol 2-phosphate(2-) [cytoplasm] | several | - | - | -
r_4342: Glycerol-2-phosphate phosphohydrolase | H2O + glycerol 2-phosphate(2-) => glycerol + phosphate | cytoplasm | 3.1.3.19 | - | -
r_4341_REV: glycerol 2-phosphate(2-) transport (reversible) | glycerol 2-phosphate(2-) [cytoplasm] => glycerol 2-phosphate(2-) [extracellular] | several | - | - | -
r_4343: L-Threonine phosphate transport in via proton symport | H+ [extracellular] + O-phospho-L-threonine [extracellular] => H+ [cytoplasm] + O-phospho-L-threonine [cytoplasm] | several | - | - | -
r_4344: acid phosphatase / phosphotransferase | H2O + O-phospho-L-threonine => L-threonine + phosphate | cytoplasm | 3.1.3.- | - | -
r_4343_REV: L-Threonine phosphate transport in via proton symport (reversible) | H+ [cytoplasm] + O-phospho-L-threonine [cytoplasm] => H+ [extracellular] + O-phospho-L-threonine [extracellular] | several | - | - | -
r_4345: alkaline phosphatase | H2O + guanosine 2'-monophosphate => guanosine + phosphate | cytoplasm | 3.1.3.- | - | -
r_4346: Guanosine transport via proton symport | H+ [extracellular] + guanosine 2'-monophosphate [extracellular] => H+ [cytoplasm] + guanosine 2'-monophosphate [cytoplasm] | several | - | - | -
r_4346_REV: Guanosine transport via proton symport (reversible) | H+ [cytoplasm] + guanosine 2'-monophosphate [cytoplasm] => H+ [extracellular] + guanosine 2'-monophosphate [extracellular] | several | - | - | -
r_4347: Guanosine 3'-phosphate phosphohydrolase | H2O + 3'-GMP => guanosine + phosphate | cytoplasm | 3.1.3.6 | - | -
r_4348: Guanosine transport via proton symport(for 3'-GMP) | H+ [extracellular] + 3'-GMP [extracellular] => H+ [cytoplasm] + 3'-GMP [cytoplasm] | several | - | - | -
r_4348_REV: Guanosine transport via proton symport(for 3'-GMP) (reversible) | H+ [cytoplasm] + 3'-GMP [cytoplasm] => H+ [extracellular] + 3'-GMP [extracellular] | several | - | - | -
r_4349: 2-Phosphoglycolate transport in/out via proton symport | H+ [extracellular] + 2-phosphoglycolate [extracellular] => H+ [cytoplasm] + 2-phosphoglycolate [cytoplasm] | several | - | - | -
r_4349_REV: 2-Phosphoglycolate transport in/out via proton symport (reversible) | H+ [cytoplasm] + 2-phosphoglycolate [cytoplasm] => H+ [extracellular] + 2-phosphoglycolate [extracellular] | several | - | - | -
r_4351: alkaline phosphatase | H2O + cysteamine S-phosphate => phosphate + cysteamine | cytoplasm | 3.1.3.- | - | -
r_4353: Cysteamine:oxygen oxidoreductase | oxygen + cysteamine => H+ + hypotaurine | cytoplasm | 1.13.11.19 | - | -
r_4354: hypotaurine:NAD+ oxidoreductase | H2O + NAD + hypotaurine => H+ + NADH + taurine | cytoplasm | 1.8.1.3 | - | -
r_4480_REV: Cysteamine transport via proton antiport (reversible) | H+ [cytoplasm] + cysteamine [cytoplasm] => H+ [extracellular] + cysteamine [extracellular] | several | - | - | -
r_4480: Cysteamine transport via proton antiport | H+ [extracellular] + cysteamine [extracellular] => H+ [cytoplasm] + cysteamine [cytoplasm] | several | - | - | -
r_4352: cysteamine S-phosphate transport via proton symport | cysteamine S-phosphate [extracellular] => cysteamine S-phosphate [cytoplasm] | several | - | - | -
r_4352_REV: cysteamine S-phosphate transport via proton symport (reversible) | cysteamine S-phosphate [cytoplasm] => cysteamine S-phosphate [extracellular] | several | - | - | -
r_4357: alkaline phosphatase | H2O + uridine 2'-phosphate => phosphate + uridine | cytoplasm | 3.1.3.- | - | -
r_4358: Uridine 2'-phosphate transport in via proton symport | H+ [extracellular] + uridine 2'-phosphate [extracellular] => H+ [cytoplasm] + uridine 2'-phosphate [cytoplasm] | several | - | - | -
r_4358_REV: Uridine 2'-phosphate transport in via proton symport (reversible) | H+ [cytoplasm] + uridine 2'-phosphate [cytoplasm] => H+ [extracellular] + uridine 2'-phosphate [extracellular] | several | - | - | -
r_4359: Uridine 3'-monophosphate phosphohydrolase | H2O + 3'-UMP => phosphate + uridine | cytoplasm | 3.1.3.6 | - | -
r_4360: 3'-UMP transport in via proton symport | H+ [extracellular] + 3'-UMP [extracellular] => H+ [cytoplasm] + 3'-UMP [cytoplasm] | several | - | - | -
r_4360_REV: 3'-UMP transport in via proton symport (reversible) | H+ [cytoplasm] + 3'-UMP [cytoplasm] => H+ [extracellular] + 3'-UMP [extracellular] | several | - | - | -
r_4361: Gly-Met transport via proton symport | H+ [extracellular] + Gly-Met [extracellular] => H+ [cytoplasm] + Gly-Met [cytoplasm] | several | - | C5DS30_ZYGRC or C5DZR9_ZYGRC | -
r_4423: Gly-Met transport via proton symport | H+ [cytoplasm] + Gly-Met [cytoplasm] => H+ [vacuole] + Gly-Met [vacuole] | several | - | - | -
r_4362: dipeptidase | H2O + Gly-Met => L-methionine + L-glycine | vacuole | 3.4.13.18 | - | -
r_4423_REV: Gly-Met transport via proton symport (reversible) | H+ [vacuole] + Gly-Met [vacuole] => H+ [cytoplasm] + Gly-Met [cytoplasm] | several | - | - | -
r_4361_REV: Gly-Met transport via proton symport (reversible) | H+ [cytoplasm] + Gly-Met [cytoplasm] => H+ [extracellular] + Gly-Met [extracellular] | several | - | C5DS30_ZYGRC or C5DZR9_ZYGRC | -
r_4363: R07420 | N-phosphocreatine => phosphate + creatinine | cytoplasm | - | - | -
r_4365_REV: creatinine transport (reversible) | H+ [cytoplasm] + creatinine [cytoplasm] => H+ [extracellular] + creatinine [extracellular] | several | - | - | -
r_4365: creatinine transport | H+ [extracellular] + creatinine [extracellular] => H+ [cytoplasm] + creatinine [cytoplasm] | several | - | - | -
r_4364: N-phosphocreatine transport | H+ [extracellular] + N-phosphocreatine [extracellular] => H+ [cytoplasm] + N-phosphocreatine [cytoplasm] | several | - | - | -
r_4364_REV: N-phosphocreatine transport (reversible) | H+ [cytoplasm] + N-phosphocreatine [cytoplasm] => H+ [extracellular] + N-phosphocreatine [extracellular] | several | - | - | -
r_4368: acid phosphatase / phosphotransferase | H2O + O(4)-phospho-L-tyrosine => L-tyrosine + phosphate | cytoplasm | - | - | -
r_4369: Tripolyphosphate transport in via proton symport | H+ [extracellular] + triphosphate [extracellular] => H+ [cytoplasm] + triphosphate [cytoplasm] | several | - | - | -
r_4369_REV: Tripolyphosphate transport in via proton symport (reversible) | H+ [cytoplasm] + triphosphate [cytoplasm] => H+ [extracellular] + triphosphate [extracellular] | several | - | - | -
arm_r_4403: Triphosphate phosphohydrolase (arm) | H2O + triphosphate => pmet_r_4403 | cytoplasm | - | C5DRJ0_ZYGRC or C5DWC1_ZYGRC | -
r_4370: alkaline phosphatase | H2O + cytidine 2'-phosphate => cytidine + phosphate | cytoplasm | 3.1.3.- | - | -
r_4371: Cytidine- 2'- Monophosphate transport in via proton symport | H+ [extracellular] + cytidine 2'-phosphate [extracellular] => H+ [cytoplasm] + cytidine 2'-phosphate [cytoplasm] | several | - | - | -
r_4371_REV: Cytidine- 2'- Monophosphate transport in via proton symport (reversible) | H+ [cytoplasm] + cytidine 2'-phosphate [cytoplasm] => H+ [extracellular] + cytidine 2'-phosphate [extracellular] | several | - | - | -
r_4372: cyclic phosphodiesterase | H2O + 2',3'-cyclic UMP => H+ + uridine 2'-phosphate | cytoplasm | 3.1.4.37 | - | -
r_4373: 2',3'-Cyclic UMP transport in via proton symport | H+ [extracellular] + 2',3'-cyclic UMP [extracellular] => H+ [cytoplasm] + 2',3'-cyclic UMP [cytoplasm] | several | - | - | -
r_4373_REV: 2',3'-Cyclic UMP transport in via proton symport (reversible) | H+ [cytoplasm] + 2',3'-cyclic UMP [cytoplasm] => H+ [extracellular] + 2',3'-cyclic UMP [extracellular] | several | - | - | -
r_4374: 3-Sulfino-L-alanine 4-carboxy-lyase | H2O + 3-sulfino-L-alanine => L-alanine + sulphite | cytoplasm | 3.13.1.- | - | -
r_4375: 3-Sulfino-L-alanine transport via proton antiport | H+ [extracellular] + 3-sulfino-L-alanine [extracellular] => H+ [cytoplasm] + 3-sulfino-L-alanine [cytoplasm] | several | - | - | -
r_4375_REV: 3-Sulfino-L-alanine transport via proton antiport (reversible) | H+ [cytoplasm] + 3-sulfino-L-alanine [cytoplasm] => H+ [extracellular] + 3-sulfino-L-alanine [extracellular] | several | - | - | -
r_4376: adenosine 3'-phosphate phosphohydrolase | H2O + 3'-AMP => adenosine + phosphate | cytoplasm | 3.1.3.6 | - | -
r_4377: 3AMP transport via diffusion (extracellular to periplasm) | 3'-AMP [extracellular] => 3'-AMP [cytoplasm] | several | - | - | -
r_4377_REV: 3AMP transport via diffusion (extracellular to periplasm) (reversible) | 3'-AMP [cytoplasm] => 3'-AMP [extracellular] | several | - | - | -
r_4378: alpha-glucosidase | H2O + 6-O-alpha-D-glucopyranosyl-D-fructofuranose => D-fructose + D-glucose | cytoplasm | 3.2.1.20 | - | -
r_4379: Palatinose transport in via proton symport | H+ [extracellular] + 6-O-alpha-D-glucopyranosyl-D-fructofuranose [extracellular] => H+ [cytoplasm] + 6-O-alpha-D-glucopyranosyl-D-fructofuranose [cytoplasm] | several | - | - | -
r_4379_REV: Palatinose transport in via proton symport (reversible) | H+ [cytoplasm] + 6-O-alpha-D-glucopyranosyl-D-fructofuranose [cytoplasm] => H+ [extracellular] + 6-O-alpha-D-glucopyranosyl-D-fructofuranose [extracellular] | several | - | - | -
r_4385: 5-Dehydro-D-gluconate transport via proton symport | H+ [extracellular] + 5-dehydro-D-gluconate [extracellular] => H+ [cytoplasm] + 5-dehydro-D-gluconate [cytoplasm] | several | - | - | -
r_4385_REV: 5-Dehydro-D-gluconate transport via proton symport (reversible) | H+ [cytoplasm] + 5-dehydro-D-gluconate [cytoplasm] => H+ [extracellular] + 5-dehydro-D-gluconate [extracellular] | several | - | - | -
r_4386: dipeptidase | H2O + Ala-Asp => L-aspartate + L-alanine | vacuole | 3.4.13.18 | - | -
r_4387: ala-L-asp-L transport via proton symport | H+ [extracellular] + Ala-Asp [extracellular] => H+ [cytoplasm] + Ala-Asp [cytoplasm] | several | - | C5DS30_ZYGRC or C5DZR9_ZYGRC | -
r_4431: ala-L-asp-L transport via proton symport | H+ [cytoplasm] + Ala-Asp [cytoplasm] => H+ [vacuole] + Ala-Asp [vacuole] | several | - | - | -
r_4431_REV: ala-L-asp-L transport via proton symport (reversible) | H+ [vacuole] + Ala-Asp [vacuole] => H+ [cytoplasm] + Ala-Asp [cytoplasm] | several | - | - | -
r_4387_REV: ala-L-asp-L transport via proton symport (reversible) | H+ [cytoplasm] + Ala-Asp [cytoplasm] => H+ [extracellular] + Ala-Asp [extracellular] | several | - | C5DS30_ZYGRC or C5DZR9_ZYGRC | -
r_4388: cyclic phosphodiesterase | H2O + 2',3'-cyclic CMP => H+ + cytidine 2'-phosphate | cytoplasm | 3.1.4.37 | - | -
r_4389: 2',3'-Cyclic CMP transport in via proton symport | H+ [extracellular] + 2',3'-cyclic CMP [extracellular] => H+ [cytoplasm] + 2',3'-cyclic CMP [cytoplasm] | several | - | - | -
r_4389_REV: 2',3'-Cyclic CMP transport in via proton symport (reversible) | H+ [cytoplasm] + 2',3'-cyclic CMP [cytoplasm] => H+ [extracellular] + 2',3'-cyclic CMP [extracellular] | several | - | - | -
r_4393: ATP:D-tagatose 6-phosphotransferase | ATP + D-tagatose => ADP + H+ + D-tagatofuranose 6-phosphate | cytoplasm | 2.7.1.101 | - | -
r_4395: D-tagatose uptake via diffusion | D-tagatose [extracellular] => D-tagatose [cytoplasm] | several | - | ZYRO0G00286g or ZYRO0A06688g or ZYRO0D13310g | -
r_4395_REV: D-tagatose uptake via diffusion (reversible) | D-tagatose [cytoplasm] => D-tagatose [extracellular] | several | - | ZYRO0G00286g or ZYRO0A06688g or ZYRO0D13310g | -
r_4398: Ala-Gln transport via proton symport | H+ [extracellular] + Ala-Gln [extracellular] => H+ [cytoplasm] + Ala-Gln [cytoplasm] | several | - | C5DS30_ZYGRC or C5DZR9_ZYGRC | -
r_4426: Ala-Gln transport via proton symport | H+ [cytoplasm] + Ala-Gln [cytoplasm] => H+ [vacuole] + Ala-Gln [vacuole] | several | - | - | -
r_4414: cytosol nonspecific dipeptidase | H2O + Ala-Gln => L-glutamine + L-alanine | vacuole | 3.4.13.18 | - | -
r_4426_REV: Ala-Gln transport via proton symport (reversible) | H+ [vacuole] + Ala-Gln [vacuole] => H+ [cytoplasm] + Ala-Gln [cytoplasm] | several | - | - | -
r_4398_REV: Ala-Gln transport via proton symport (reversible) | H+ [cytoplasm] + Ala-Gln [cytoplasm] => H+ [extracellular] + Ala-Gln [extracellular] | several | - | C5DS30_ZYGRC or C5DZR9_ZYGRC | -
r_4399: L-alanyl-L-glutamate transport in via proton symport | H+ [cytoplasm] + Ala-Glu [cytoplasm] => H+ [vacuole] + Ala-Glu [vacuole] | several | - | - | -
r_4409: L-alanyl-gamma-L-glutamate peptidase | H2O + Ala-Glu => L-glutamate + L-alanine | vacuole | 3.4.13.18 | - | -
r_4399_REV: L-alanyl-L-glutamate transport in via proton symport (reversible) | H+ [vacuole] + Ala-Glu [vacuole] => H+ [cytoplasm] + Ala-Glu [cytoplasm] | several | - | - | -
r_4408_REV: L-alanyl-L-glutamate transport in via proton symport (reversible) | H+ [cytoplasm] + Ala-Glu [cytoplasm] => H+ [extracellular] + Ala-Glu [extracellular] | several | - | C5DS30_ZYGRC or C5DZR9_ZYGRC | -
r_4408: L-alanyl-L-glutamate transport in via proton symport | H+ [extracellular] + Ala-Glu [extracellular] => H+ [cytoplasm] + Ala-Glu [cytoplasm] | several | - | C5DS30_ZYGRC or C5DZR9_ZYGRC | -
r_4401: Ala-Thr transport via proton symport | H+ [cytoplasm] + Ala-Thr [cytoplasm] => H+ [vacuole] + Ala-Thr [vacuole] | several | - | - | -
r_4416: Cytosol non-specific dipeptidase | H2O + Ala-Thr => L-alanine + L-threonine | vacuole | 3.4.13.18 | - | -
r_4401_REV: Ala-Thr transport via proton symport (reversible) | H+ [vacuole] + Ala-Thr [vacuole] => H+ [cytoplasm] + Ala-Thr [cytoplasm] | several | - | - | -
r_4402_REV: Ala-Thr transport via proton symport (extracellular to cytosol) (reversible) | H+ [cytoplasm] + Ala-Thr [cytoplasm] => H+ [extracellular] + Ala-Thr [extracellular] | several | - | C5DS30_ZYGRC or C5DZR9_ZYGRC | -
r_4402: Ala-Thr transport via proton symport (extracellular to cytosol) | H+ [extracellular] + Ala-Thr [extracellular] => H+ [cytoplasm] + Ala-Thr [cytoplasm] | several | - | C5DS30_ZYGRC or C5DZR9_ZYGRC | -
r_4404: Gly-Asn transport via proton symport (extracellular to cytosol) | H+ [extracellular] + Gly-Asn [extracellular] => H+ [cytoplasm] + Gly-Asn [cytoplasm] | several | - | C5DS30_ZYGRC or C5DZR9_ZYGRC | -
r_4479: Gly-Asn transport via proton symport | H+ [cytoplasm] + Gly-Asn [cytoplasm] => H+ [vacuole] + Gly-Asn [vacuole] | several | - | - | -
r_4417: Cytosol non-specific dipeptidase | H2O + Gly-Asn => L-asparagine + L-glycine | vacuole | 3.4.13.18 | - | -
r_4479_REV: Gly-Asn transport via proton symport (reversible) | H+ [vacuole] + Gly-Asn [vacuole] => H+ [cytoplasm] + Gly-Asn [cytoplasm] | several | - | - | -
r_4404_REV: Gly-Asn transport via proton symport (extracellular to cytosol) (reversible) | H+ [cytoplasm] + Gly-Asn [cytoplasm] => H+ [extracellular] + Gly-Asn [extracellular] | several | - | C5DS30_ZYGRC or C5DZR9_ZYGRC | -
r_4405: glycerol 1-phosphate transport | glycerol 1-phosphate [extracellular] => glycerol 1-phosphate [cytoplasm] | several | - | - | -
r_4435: glycerol-1-phosphate phosphohydrolase | H2O + glycerol 1-phosphate => glycerol + phosphate | cytoplasm | - | C5DTF8_ZYGRC or ZYRO0G16456g | -
r_4405_REV: glycerol 1-phosphate transport (reversible) | glycerol 1-phosphate [cytoplasm] => glycerol 1-phosphate [extracellular] | several | - | - | -
r_4411: L-cysteate bisulfite-lyase (deaminating) | H2O + L-cysteate => ammonium + pyruvate + sulphite | cytoplasm | 4.4.1.25 | - | -
r_4412: cyclic phosphodiesterase | H2O + 2',3'-cyclic GMP => H+ + guanosine 2'-monophosphate | cytoplasm | 3.1.4.37 | - | -
r_4413: deoxynucleotide 3'-phosphatase | H2O + thymidine 3'-monophosphate => phosphate + thymidine | cytoplasm | 3.1.3.34 | - | -
r_4415: Cytosol non-specific dipeptidase | H2O + Ala-His => L-histidine + L-alanine | vacuole | 3.4.13.18 | - | -
r_4418: Cytosol non-specific dipeptidase | H2O + Gly-Gln => L-glutamine + L-glycine | vacuole | 3.4.13.18 | - | -
r_4419: L-Cysteate transport via proton symport | H+ [extracellular] + L-cysteate [extracellular] => H+ [cytoplasm] + L-cysteate [cytoplasm] | several | - | - | -
r_4419_REV: L-Cysteate transport via proton symport (reversible) | H+ [cytoplasm] + L-cysteate [cytoplasm] => H+ [extracellular] + L-cysteate [extracellular] | several | - | - | -
r_4421: 2-Hydroxyethanesulfonate transport via proton symport | H+ [extracellular] + 2-hydroxyethane-1-sulfonate [extracellular] => H+ [cytoplasm] + 2-hydroxyethane-1-sulfonate [cytoplasm] | several | - | - | -
r_4421_REV: 2-Hydroxyethanesulfonate transport via proton symport (reversible) | H+ [cytoplasm] + 2-hydroxyethane-1-sulfonate [cytoplasm] => H+ [extracellular] + 2-hydroxyethane-1-sulfonate [extracellular] | several | - | - | -
r_4424: Gly-Gln transport via proton symport | H+ [extracellular] + Gly-Gln [extracellular] => H+ [cytoplasm] + Gly-Gln [cytoplasm] | several | - | C5DS30_ZYGRC or C5DZR9_ZYGRC | -
r_4425: Gly-Gln transport via proton symport | H+ [cytoplasm] + Gly-Gln [cytoplasm] => H+ [vacuole] + Gly-Gln [vacuole] | several | - | - | -
r_4425_REV: Gly-Gln transport via proton symport (reversible) | H+ [vacuole] + Gly-Gln [vacuole] => H+ [cytoplasm] + Gly-Gln [cytoplasm] | several | - | - | -
r_4424_REV: Gly-Gln transport via proton symport (reversible) | H+ [cytoplasm] + Gly-Gln [cytoplasm] => H+ [extracellular] + Gly-Gln [extracellular] | several | - | C5DS30_ZYGRC or C5DZR9_ZYGRC | -
r_4428: Phosphotyrosine transport via proton symport | H+ [extracellular] + O(4)-phospho-L-tyrosine [extracellular] => H+ [cytoplasm] + O(4)-phospho-L-tyrosine [cytoplasm] | several | - | - | -
r_4428_REV: Phosphotyrosine transport via proton symport (reversible) | H+ [cytoplasm] + O(4)-phospho-L-tyrosine [cytoplasm] => H+ [extracellular] + O(4)-phospho-L-tyrosine [extracellular] | several | - | - | -
r_4429: Ala-His transport via proton symport | H+ [extracellular] + Ala-His [extracellular] => H+ [cytoplasm] + Ala-His [cytoplasm] | several | - | C5DS30_ZYGRC or C5DZR9_ZYGRC | -
r_4430: Ala-His transport via proton symport | H+ [cytoplasm] + Ala-His [cytoplasm] => H+ [vacuole] + Ala-His [vacuole] | several | - | - | -
r_4430_REV: Ala-His transport via proton symport (reversible) | H+ [vacuole] + Ala-His [vacuole] => H+ [cytoplasm] + Ala-His [cytoplasm] | several | - | - | -
r_4429_REV: Ala-His transport via proton symport (reversible) | H+ [cytoplasm] + Ala-His [cytoplasm] => H+ [extracellular] + Ala-His [extracellular] | several | - | C5DS30_ZYGRC or C5DZR9_ZYGRC | -
r_4433: thymidine 3-monophosphate transport | thymidine 3'-monophosphate [extracellular] => thymidine 3'-monophosphate [cytoplasm] | several | - | - | -
r_4433_REV: thymidine 3-monophosphate transport (reversible) | thymidine 3'-monophosphate [cytoplasm] => thymidine 3'-monophosphate [extracellular] | several | - | - | -
r_4434: thymidine 5-monophosphate transport | thymidine 5'-monophosphate [extracellular] => thymidine 5'-monophosphate [cytoplasm] | several | - | - | -
r_4436: nucleotide-specific phosphatase (thymidine 5'-monophosphate) | H2O + thymidine 5'-monophosphate => phosphate + thymidine | cytoplasm | - | - | -
r_4434_REV: thymidine 5-monophosphate transport (reversible) | thymidine 5'-monophosphate [cytoplasm] => thymidine 5'-monophosphate [extracellular] | several | - | - | -
r_4437: Gly-Glu transport via proton symport (extracellular to cytosol) | H+ [extracellular] + Gly-Glu [extracellular] => H+ [cytoplasm] + Gly-Glu [cytoplasm] | several | - | C5DS30_ZYGRC or C5DZR9_ZYGRC | -
r_4438: Gly-Glu transport via proton symport (cytosol to vacuole) | H+ [cytoplasm] + Gly-Glu [cytoplasm] => H+ [vacuole] + Gly-Glu [vacuole] | several | - | - | -
r_4439: cytosol nonspecific dipeptidase | H2O + Gly-Glu => L-glutamate + L-glycine | vacuole | 3.4.13.18 | - | -
r_4438_REV: Gly-Glu transport via proton symport (cytosol to vacuole) (reversible) | H+ [vacuole] + Gly-Glu [vacuole] => H+ [cytoplasm] + Gly-Glu [cytoplasm] | several | - | - | -
r_4437_REV: Gly-Glu transport via proton symport (extracellular to cytosol) (reversible) | H+ [cytoplasm] + Gly-Glu [cytoplasm] => H+ [extracellular] + Gly-Glu [extracellular] | several | - | C5DS30_ZYGRC or C5DZR9_ZYGRC | -
r_4443: 23cGMP transport via diffusion (extracellular to periplasm) | 2',3'-cyclic GMP [extracellular] => 2',3'-cyclic GMP [cytoplasm] | several | - | - | -
r_4443_REV: 23cGMP transport via diffusion (extracellular to periplasm) (reversible) | 2',3'-cyclic GMP [cytoplasm] => 2',3'-cyclic GMP [extracellular] | several | - | - | -
r_4444: D-Glycerate 2-phosphate transport in/out via proton symport | H+ [extracellular] + 2-phospho-D-glyceric acid [extracellular] => 2-phospho-D-glyceric acid [cytoplasm] + H+ [cytoplasm] | several | - | - | -
r_4444_REV: D-Glycerate 2-phosphate transport in/out via proton symport (reversible) | 2-phospho-D-glyceric acid [cytoplasm] + H+ [cytoplasm] => H+ [extracellular] + 2-phospho-D-glyceric acid [extracellular] | several | - | - | -
r_4445: 3-Phospho-D-glycerate transport in/out via proton symport | H+ [extracellular] + 3-phosphonato-D-glycerate(3-) [extracellular] => 3-phosphonato-D-glycerate(3-) [cytoplasm] + H+ [cytoplasm] | several | - | - | -
r_4445_REV: 3-Phospho-D-glycerate transport in/out via proton symport (reversible) | 3-phosphonato-D-glycerate(3-) [cytoplasm] + H+ [cytoplasm] => H+ [extracellular] + 3-phosphonato-D-glycerate(3-) [extracellular] | several | - | - | -
r_4446: D-glucose 1-phosphate transport via diffusion | D-glucose 1-phosphate [extracellular] => D-glucose 1-phosphate [cytoplasm] | several | - | - | -
r_4446_REV: D-glucose 1-phosphate transport via diffusion (reversible) | D-glucose 1-phosphate [cytoplasm] => D-glucose 1-phosphate [extracellular] | several | - | - | -
r_4447: carbamoyl phosphate nuclear transport via diffusion | carbamoyl phosphate [extracellular] => carbamoyl phosphate [cytoplasm] | several | - | - | -
r_4447_REV: carbamoyl phosphate nuclear transport via diffusion (reversible) | carbamoyl phosphate [cytoplasm] => carbamoyl phosphate [extracellular] | several | - | - | -
r_4450: O-Phospho-L-serine transport in via proton symport | H+ [extracellular] + 3-phospho-serine [extracellular] => 3-phospho-serine [cytoplasm] + H+ [cytoplasm] | several | - | - | -
r_4450_REV: O-Phospho-L-serine transport in via proton symport (reversible) | 3-phospho-serine [cytoplasm] + H+ [cytoplasm] => H+ [extracellular] + 3-phospho-serine [extracellular] | several | - | - | -
r_4459: MAN1P transport in/out via proton symport | H+ [extracellular] + D-mannose 1-phosphate [extracellular] => D-mannose 1-phosphate [cytoplasm] + H+ [cytoplasm] | several | - | - | -
r_4459_REV: MAN1P transport in/out via proton symport (reversible) | D-mannose 1-phosphate [cytoplasm] + H+ [cytoplasm] => H+ [extracellular] + D-mannose 1-phosphate [extracellular] | several | - | - | -
r_4461: Choline phosphate intracellular transport | choline phosphate [extracellular] => choline phosphate [cytoplasm] | several | - | - | -
r_4461_REV: Choline phosphate intracellular transport (reversible) | choline phosphate [cytoplasm] => choline phosphate [extracellular] | several | - | - | -
r_4464: 23cAMP transport via diffusion (extracellular to periplasm) | 2',3'-cyclic AMP [extracellular] => 2',3'-cyclic AMP [cytoplasm] | several | - | - | -
r_4464_REV: 23cAMP transport via diffusion (extracellular to periplasm) (reversible) | 2',3'-cyclic AMP [cytoplasm] => 2',3'-cyclic AMP [extracellular] | several | - | - | -
r_4465: Adenosine- 2'-Monophosphate transport in via proton symport | H+ [extracellular] + adenosine 2'-phosphate [extracellular] => adenosine 2'-phosphate [cytoplasm] + H+ [cytoplasm] | several | - | - | -
r_4495: alkaline phosphatase | adenosine 2'-phosphate + H2O => adenosine + phosphate | cytoplasm | 3.1.3.- | - | -
r_4465_REV: Adenosine- 2'-Monophosphate transport in via proton symport (reversible) | adenosine 2'-phosphate [cytoplasm] + H+ [cytoplasm] => H+ [extracellular] + adenosine 2'-phosphate [extracellular] | several | - | - | -
r_4467: D-glucosamine transport via diffusion (extracellular to periplasm) | D-Glucosamine [extracellular] => D-Glucosamine [cytoplasm] | several | - | - | -
r_4467_REV: D-glucosamine transport via diffusion (extracellular to periplasm) (reversible) | D-Glucosamine [cytoplasm] => D-Glucosamine [extracellular] | several | - | - | -
r_4468: 2-deoxy-D-ribose transport | 2-deoxy-D-ribose [extracellular] => 2-deoxy-D-ribose [cytoplasm] | several | - | ZYRO0G00286g or ZYRO0A06688g or ZYRO0D13310g | -
r_4468_REV: 2-deoxy-D-ribose transport (reversible) | 2-deoxy-D-ribose [cytoplasm] => 2-deoxy-D-ribose [extracellular] | several | - | ZYRO0G00286g or ZYRO0A06688g or ZYRO0D13310g | -
r_4469: L-Citrulline transport in via proton symport | H+ [extracellular] + L-citrulline [extracellular] => H+ [cytoplasm] + L-citrulline [cytoplasm] | several | - | C5DZ15_ZYGRC or Zygosaccharomyces_rouxii@Seq_2389 or ZYRO0G12342g or ZYRO0D17952g or C5DV44_ZYGRC | -
r_4469_REV: L-Citrulline transport in via proton symport (reversible) | H+ [cytoplasm] + L-citrulline [cytoplasm] => H+ [extracellular] + L-citrulline [extracellular] | several | - | C5DZ15_ZYGRC or Zygosaccharomyces_rouxii@Seq_2389 or ZYRO0G12342g or ZYRO0D17952g or C5DV44_ZYGRC | -
r_4470: Dihydroxyacetone transport via facilitated diffusion | glycerone [extracellular] => glycerone [cytoplasm] | several | - | - | -
r_4470_REV: Dihydroxyacetone transport via facilitated diffusion (reversible) | glycerone [cytoplasm] => glycerone [extracellular] | several | - | - | -
r_4477: Lipoamide transport via proton symport | H+ [extracellular] + lipoamide [extracellular] => H+ [cytoplasm] + lipoamide [cytoplasm] | several | - | - | -
r_4477_REV: Lipoamide transport via proton symport (reversible) | H+ [cytoplasm] + lipoamide [cytoplasm] => H+ [extracellular] + lipoamide [extracellular] | several | - | - | -
r_4493: Acetoacetate transport via diffusion | acetoacetate [extracellular] => acetoacetate [cytoplasm] | several | - | ZYRO0A01474g | -
r_4493_REV: Acetoacetate transport via diffusion (reversible) | acetoacetate [cytoplasm] => acetoacetate [extracellular] | several | - | ZYRO0A01474g | -
r_4583: palmitoyl-CoA hydrolase | H2O + trans-2,cis-9-octadecadienoyl-CoA => CoA + H+ + (9Z,12Z)-octadecadienoate | cytoplasm | 3.1.2.-, 3.1.2.2 | - | -
r_4584: long-chain-fatty-acid---CoA ligase | ATP + CoA + (9Z,12Z)-octadecadienoate => AMP + diphosphate + trans-2,cis-9-octadecadienoyl-CoA | cytoplasm | 6.2.1.3 | - | -
r_4587: Ca(2+) transport | H+ [extracellular] + Ca(2+) [extracellular] => H+ [cytoplasm] + Ca(2+) [cytoplasm] | several | - | C5DSS2_ZYGRC | -
r_4587_REV: Ca(2+) transport (reversible) | H+ [cytoplasm] + Ca(2+) [cytoplasm] => H+ [extracellular] + Ca(2+) [extracellular] | several | - | C5DSS2_ZYGRC | -
r_4589: Cu2(+) transport | H+ [extracellular] + Cu2(+) [extracellular] => H+ [cytoplasm] + Cu2(+) [cytoplasm] | several | - | C5DSS2_ZYGRC | -
r_4589_REV: Cu2(+) transport (reversible) | H+ [cytoplasm] + Cu2(+) [cytoplasm] => H+ [extracellular] + Cu2(+) [extracellular] | several | - | C5DSS2_ZYGRC | -
r_4601: 3-(4-hydroxyphenyl)pyruvate transport | 3-(4-hydroxyphenyl)pyruvate [cytoplasm] + H+ [cytoplasm] => 3-(4-hydroxyphenyl)pyruvate [peroxisome] + H+ [peroxisome] | several | - | - | -
r_4601_REV: 3-(4-hydroxyphenyl)pyruvate transport (reversible) | 3-(4-hydroxyphenyl)pyruvate [peroxisome] + H+ [peroxisome] => 3-(4-hydroxyphenyl)pyruvate [cytoplasm] + H+ [cytoplasm] | several | - | - | -
r_4628: UDP-N-acetyl-alpha-D-glucosamine transport | UDP-N-acetyl-alpha-D-glucosamine [cytoplasm] => UDP-N-acetyl-alpha-D-glucosamine [Golgi] | several | - | - | -
r_4628_REV: UDP-N-acetyl-alpha-D-glucosamine transport (reversible) | UDP-N-acetyl-alpha-D-glucosamine [Golgi] => UDP-N-acetyl-alpha-D-glucosamine [cytoplasm] | several | - | - | -
r_5057: DH:phylloquinone oxidoreductase | H+ + NADH + phylloquinone => NAD + phylloquinol | cytoplasm | 1.14.14.1 | ZYRO0C18458g or ZYRO0A03124g | -
r_5057_REV: DH:phylloquinone oxidoreductase (reversible) | NAD + phylloquinol => H+ + NADH + phylloquinone | cytoplasm | 1.14.14.1 | ZYRO0C18458g or ZYRO0A03124g | -
r_5198: MNXR121148 | H+ + NADH + D-erythrulose => NAD + erythritol | cytoplasm | - | ZYRO0A11902g | -
r_5201: TRANS-RXNAVI-26524.ce.brachyexp.ERYTHRITOL_ERYTHRITOL | H+ [cytoplasm] + erythritol [cytoplasm] => H+ [extracellular] + erythritol [extracellular] | several | - | - | -
r_5201_REV: TRANS-RXNAVI-26524.ce.brachyexp.ERYTHRITOL_ERYTHRITOL (reversible) | H+ [extracellular] + erythritol [extracellular] => H+ [cytoplasm] + erythritol [cytoplasm] | several | - | - | -
r_5198_REV: MNXR121148 (reversible) | NAD + erythritol => H+ + NADH + D-erythrulose | cytoplasm | - | ZYRO0A11902g | -
r_5199: ATP:D-erythrulose 4-phosphotransferase | ATP + D-erythrulose => ADP + H+ + D-erythrulose 4-phosphate | cytoplasm | 2.7.1.210 | C5DS74_ZYGRC | -
r_5206: TRANS-RXNAVI-26524.ce.brachyexp.MANNITOL_MANNITOL | H+ [cytoplasm] + Mannitol [cytoplasm] => H+ [extracellular] + Mannitol [extracellular] | several | - | - | -
r_5206_REV: TRANS-RXNAVI-26524.ce.brachyexp.MANNITOL_MANNITOL (reversible) | H+ [extracellular] + Mannitol [extracellular] => H+ [cytoplasm] + Mannitol [cytoplasm] | several | - | - | -
r_5221: Propane-1,2-diol transport via proton symport | H+ [cytoplasm] + propane-1,2-diol [cytoplasm] => H+ [extracellular] + propane-1,2-diol [extracellular] | several | - | - | -
r_5221_REV: Propane-1,2-diol transport via proton symport (reversible) | H+ [extracellular] + propane-1,2-diol [extracellular] => H+ [cytoplasm] + propane-1,2-diol [cytoplasm] | several | - | - | -
r_5222: MNXR96760 | beta-cellobiose [cytoplasm] => beta-cellobiose [extracellular] | several | - | - | -
r_5222_REV: MNXR96760 (reversible) | beta-cellobiose [extracellular] => beta-cellobiose [cytoplasm] | several | - | - | -
r_5224: TRANS-RXN-24.cp | H+ [cytoplasm] + lactose [cytoplasm] => H+ [extracellular] + lactose [extracellular] | several | - | - | -
r_5224_REV: TRANS-RXN-24.cp (reversible) | H+ [extracellular] + lactose [extracellular] => H+ [cytoplasm] + lactose [cytoplasm] | several | - | - | -
r_5225: D-gluconate:NADP+ 2-oxidoreductase | H+ + NADPH + 2-dehydro-D-gluconate => NADP(+) + D-gluconate | cytoplasm | 1.1.1.215 | - | -
r_5226: 2-ketogluconate transporter | H+ [cytoplasm] + 2-dehydro-D-gluconate [cytoplasm] => H+ [extracellular] + 2-dehydro-D-gluconate [extracellular] | several | - | - | -
r_5226_REV: 2-ketogluconate transporter (reversible) | H+ [extracellular] + 2-dehydro-D-gluconate [extracellular] => H+ [cytoplasm] + 2-dehydro-D-gluconate [cytoplasm] | several | - | - | -
r_4983: MNXR117337 | NAD + galactitol => H+ + NADH + L-xylo-3-hexulose | cytoplasm | 1.1.1.12 | C5DX64_ZYGRC | -
r_4983_REV: MNXR117337 (reversible) | H+ + NADH + L-xylo-3-hexulose => NAD + galactitol | cytoplasm | 1.1.1.12 | C5DX64_ZYGRC | -